EMBL GEMs Dechloromonas agitata is5: Valine, leucine and isoleucine degradation
Organism: Dechloromonas agitata is5
4 reactions and 4 genes.
The model file names no subsystems; reactions are grouped by the subsystem or pathway that their identifiers have in BiGG, VMH, KEGG or MetaCyc, so a group may be only a fragment of its pathway.

1. 2 Methylprop 2 enoyl CoA  2 Methylbut 2 enoyl CoA (ECOAH9ir), EC 4.2.1.17
   H2O + Trans-2-Methylbut-2-enoyl-CoA <-> (S)-3-Hydroxy-2-methylbutyryl-CoA  (cytosol)
   Genes: WP_027457181.1

2. 3 hydroxyacyl CoA dehydrogenase  2 Methylacetoacetyl CoA (HACD9), EC 1.1.1.35
   NAD+ + (S)-3-Hydroxy-2-methylbutyryl-CoA <-> H+ + NADH + 2-Methyl-3-acetoacetyl-CoA  (cytosol)
   Genes: WP_027458118.1

3. 2-Methylacetyl-CoA thiolase (MACCOAT), EC 2.3.1.9
   CoA + 2-Methyl-3-acetoacetyl-CoA -> Acetyl-CoA + Propanoyl-CoA  (cytosol)
   Genes: WP_027457980.1 or WP_027458119.1

4. 2-oxoisovalerate dehydrogenase (acylating; 3-methyl-2-oxopentanoate) (OIVD3), EC 1.2.1.25
   (S)-3-Methyl-2-oxopentanoate + CoA + NAD+ -> CO2 + NADH + 2-Methylbutanoyl-CoA  (cytosol)